Organism: Mus musculus (translated from human by orthology)
Evidence: text mining, prediction, high-throughput screens or automatic expansion of pathway diagrams; not curated as such by hand

Text-mined or predicted regulation:
- Transcription factors without a cited paper, each regulates transcription of [this gene product]: Brca1, Gtf2b, Setdb1, Tbp, Yy1, Zbtb33 [ENCODE-proximal]; E2f4, Foxp1, Tfap2c, Znf263 [PAZAR, DoRothEA confidence D]; Ets1 [ENCODE-proximal, PAZAR, DoRothEA confidence D]; Foxa1 [JASPAR, PAZAR, DoRothEA confidence C]; Myc [RegNetwork, TRED, DoRothEA confidence D]

Target: Psmd5
Identifier: Q8BJY1
Protein name: 26S proteasome non-ATPase regulatory subunit 5